Pathway: Polyketide sugar unit biosynthesis - Mycoavidus sp. B2-EB
KEGG pathway myco00523
Organism: Mycoavidus sp. B2-EB (Prokaryotes > Bacteria > Betaproteobacteria > Mycoavidus)
Derived from the reference map by orthology, which does not show that the pathway is active here.
Class: Metabolism > Metabolism of terpenoids and polyketides

[dTDP-L-Rha biosynthesis, Glc-1P => dTDP-L-Rha (module M00793, complete in this genome)]
Step 1: D-Glucose 1-phosphate => dTDP-glucose. dTTP + D-Glucose 1-phosphate <=> Diphosphate + dTDP-glucose (R02328, EC 2.7.7.24). Catalysed by glucose-1-phosphate thymidylyltransferase: rmlA (MPB2EB_0436).
Step 2: dTDP-glucose => dTDP-4-oxo-6-deoxy-D-glucose. dTDP-glucose <=> dTDP-4-oxo-6-deoxy-D-glucose + H2O (R06513, EC 4.2.1.46). Catalysed by dTDP-glucose 4,6-dehydratase: rmlB (MPB2EB_0435).
Step 3: dTDP-4-oxo-6-deoxy-D-glucose <=> dTDP-4-dehydro-beta-L-rhamnose (R06514, EC 5.1.3.13). Catalysed by dTDP-4-dehydrorhamnose 3,5-epimerase: rmlC (MPB2EB_0437).
Step 4: dTDP-4-dehydro-beta-L-rhamnose => dTDP-L-rhamnose. dTDP-L-rhamnose + NADP+ <=> dTDP-4-dehydro-beta-L-rhamnose + NADPH + H+ (R02777, EC 1.1.1.133). Catalysed by dTDP-4-dehydrorhamnose reductase: rmlD (MPB2EB_0438).

[Modules complete in this genome]
* dTDP-L-Rha biosynthesis, Glc-1P => dTDP-L-Rha (M00793)
